Organism: Candidatus Vecturithrix granuli. Proteins placed by automatic annotation (unreviewed entries).

Sub-pathway: FMN from riboflavin (ATP route)
Step 1 of 1: riboflavin kinase (EC 2.7.1.26); FAD synthase (EC 2.7.7.2). Genes: U27_03865 (A0A081BX46)
  riboflavin + ATP = FMN + ADP + H(+) [RHEA:14357]
  FMN + ATP + H(+) = FAD + diphosphate [RHEA:17237]

Pathway: FMN biosynthesis (cofactor biosynthesis) in Candidatus Vecturithrix granuli.
